Photosynthesis > photophosphorylation > photosystem II > PS-II complex > component PsbZ
Arabidopsis thaliana, MapMan bin assignment (Mercator4 X4, Ensembl Plants 39)

Identifier: 1.1.1.2.15
Parent bin: Photosynthesis > photophosphorylation > photosystem II > PS-II complex

Genes assigned to this bin (1):
- psbZ (photosystem II protein Z)
